EMBL GEMs Alicyclobacillus vulcanalis DSM 16176: Aromatic Compounds Degradation, Toluene Pathway
Organism: Alicyclobacillus vulcanalis DSM 16176
5 reactions and 4 genes.
The model file names no subsystems; reactions are grouped by the subsystem or pathway that their identifiers have in BiGG, VMH, KEGG or MetaCyc, so a group may be only a fragment of its pathway.

1. Catechol 2 3 dioxygenase (CAT23DOX), EC 1.13.11.2
   O2 + Catechol -> 2-Hydroxymuconate semialdehyde  (cytosol)
   Genes: WP_076347742.1

2. 2 Hydroxymuconate semialdehyde (HMSD), EC 1.2.1.85
   H2O + NAD+ + 2-Hydroxymuconate semialdehyde -> 3 H+ + NADH + 2-Hydroxymuconate  (cytosol)
   Genes: WP_076347728.1

3. 4 oxalocrotonate tautomerase (4OT), EC 5.3.2.6
   2-Hydroxymuconate <-> 4-oxalocrotonate  (cytosol)
   Genes: WP_076347738.1

4. 4 oxalocrotonate decarboxylase (4OD)
   H+ + 4-oxalocrotonate -> CO2 + 2-Oxopent-4-enoate  (cytosol)

5. 2 hydroxymuconic semi aldehyde (HMSH), EC 3.7.1.9
   H2O + 2-Hydroxymuconate semialdehyde -> Formate + 2 H+ + 2-Oxopent-4-enoate  (cytosol)
   Genes: WP_076344320.1

Genes: WP_076347738.1, WP_076347742.1, WP_076347728.1, WP_076344320.1